GABA shunt II

Organism: Ananas comosus
Source: PineappleCyc enzyme list, placed on PMN pathways by enzyme name (computationally predicted pathway/genome database)
The source copy stores no step order; order and directions below are inferred from shared metabolites.

Identifier: PWY-8346
Pathway class: 4-Aminobutanoate Degradation; L-glutamate Degradation
Sub-pathways: 4-aminobutanoate degradation I
Expected taxonomic range: Viridiplantae; Cyanobacteriota

Reaction steps:
1. L-glutamate + H+ => 4-aminobutanoate + CO2 (EC 4.1.1.15; GLUTDECARBOX-RXN)
   enzyme: glutamate decarboxylase A, encoded by Aco031209, Aco025557, Aco020642, Aco017686, Aco017687, Aco002628, Aco014784, Aco014785
[4-aminobutanoate degradation I]
2. 4-aminobutanoate + 2-oxoglutarate => succinate semialdehyde + L-glutamate (EC 2.6.1.19; GABATRANSAM-RXN)
   enzyme: 4-aminobutyrate aminotransferase, encoded by Aco027636, Aco007465, Aco006605, Aco020694
3. succinate semialdehyde + H2O + NAD+ => succinate + NADH + 2 H+ (EC 1.2.1.24; SUCCINATE-SEMIALDEHYDE-DEHYDROGENASE-RXN)
   enzyme: succinate semialdehyde dehydrogenase (NAD+), encoded by Aco003415, Aco006586
4. 2 L-glutamate + 2 oxidized ferredoxin [iron-sulfur] cluster <=> 2-oxoglutarate + L-glutamine + 2 reduced ferredoxin [iron-sulfur] cluster + 2 H+ (EC 1.4.7.1; GLUTAMATE-SYNTHASE-FERREDOXIN-RXN)
   enzyme: glutamate dehydrogenase (ferredoxin), encoded by Aco019895

Genes (15): Aco031209, Aco025557, Aco020642, Aco017686, Aco017687, Aco002628, Aco014784, Aco014785, Aco027636, Aco007465, Aco006605, Aco020694, Aco003415, Aco006586, Aco019895
